A KEGG organism pathway
Organism: Lelliottia jeotgali (Prokaryotes > Bacteria > Enterobacteria > Lelliottia)
Derived from the reference map by orthology, which does not show that the pathway is active here.

Reaction sequence 1 (genes listed for only part of it)
Step 1: L-Methionine => S-Adenosyl-L-methionine. Orthophosphate + Diphosphate + S-Adenosyl-L-methionine <=> ATP + L-Methionine + H2O (R00177, EC 2.5.1.6). Catalysed by S-adenosylmethionine synthetase: LJPFL01_3423.
Step 2: S-Adenosyl-L-methionine => S-Adenosylmethioninamine. S-Adenosyl-L-methionine + H+ <=> S-Adenosylmethioninamine + CO2 (R00178, EC 4.1.1.50). Catalysed by S-adenosylmethionine decarboxylase: LJPFL01_0757.
Step 3: S-Adenosylmethioninamine => 5'-Methylthioadenosine. S-Adenosylmethioninamine + Putrescine <=> 5'-Methylthioadenosine + Spermidine (R01920, EC 2.5.1.16). Catalysed by spermidine synthase: LJPFL01_0758.
Step 4: 5'-Methylthioadenosine => 5-Methylthio-D-ribose. 5'-Methylthioadenosine + H2O <=> Adenine + 5-Methylthio-D-ribose (R01401, EC 3.2.2.9). Catalysed by adenosylhomocysteine nucleosidase: LJPFL01_0788.
Step 5: 5-Methylthio-D-ribose => S-Methyl-5-thio-D-ribose 1-phosphate. ATP + 5-Methylthio-D-ribose <=> ADP + S-Methyl-5-thio-D-ribose 1-phosphate (R04143, EC 2.7.1.100). Catalysed by 5-methylthioribose kinase: LJPFL01_1180.
* Alternative to steps 4-5: 5'-Methylthioadenosine => S-Methyl-5-thio-D-ribose 1-phosphate. 5'-Methylthioadenosine + Orthophosphate <=> Adenine + S-Methyl-5-thio-D-ribose 1-phosphate (R01402, EC 2.4.2.28). Catalysed by purine-nucleoside/S-methyl-5'-thioadenosine phosphorylase / adenosine deaminase: LJPFL01_3128.
Step 6: S-Methyl-5-thio-D-ribose 1-phosphate <=> S-Methyl-5-thio-D-ribulose 1-phosphate (R04420, EC 5.3.1.23). Catalysed by methylthioribose-1-phosphate isomerase: LJPFL01_1181.
Step 7: S-Methyl-5-thio-D-ribulose 1-phosphate => 2,3-Diketo-5-methylthiopentyl-1-phosphate. S-Methyl-5-thio-D-ribulose 1-phosphate <=> 2,3-Diketo-5-methylthiopentyl-1-phosphate + H2O (R07392, EC 4.2.1.109). Catalysed by methylthioribulose-1-phosphate dehydratase: LJPFL01_1185.
Step 8: 2,3-Diketo-5-methylthiopentyl-1-phosphate => 2-Hydroxy-3-keto-5-methylthiopentenyl-1-phosphate. Reaction R07393. No gene is listed for this step.
Step 9: 2-Hydroxy-3-keto-5-methylthiopentenyl-1-phosphate => 1,2-Dihydroxy-5-(methylthio)pent-1-en-3-one. Reaction R07394. No gene is listed for this step.
* Alternative to steps 8-9: 2,3-Diketo-5-methylthiopentyl-1-phosphate => 1,2-Dihydroxy-5-(methylthio)pent-1-en-3-one. 2,3-Diketo-5-methylthiopentyl-1-phosphate + H2O <=> 1,2-Dihydroxy-5-(methylthio)pent-1-en-3-one + Orthophosphate (R07395, EC 3.1.3.77). Catalysed by enolase-phosphatase E1: LJPFL01_1184.
Step 10: 1,2-Dihydroxy-5-(methylthio)pent-1-en-3-one => 4-Methylthio-2-oxobutanoic acid. 1,2-Dihydroxy-5-(methylthio)pent-1-en-3-one + Oxygen <=> 4-Methylthio-2-oxobutanoic acid + Formate (R07364, EC 1.13.11.54). Catalysed by 1,2-dihydroxy-3-keto-5-methylthiopentene dioxygenase: LJPFL01_1183.
Step 11: 4-Methylthio-2-oxobutanoic acid => L-Methionine. 4-Methylthio-2-oxobutanoic acid + L-Glutamate <=> L-Methionine + 2-Oxoglutarate (R07396, EC 2.6.1.57). Catalysed by aromatic-amino-acid transaminase: LJPFL01_0258.

Reaction sequence 2 (genes listed for only part of it)
Step 1: L-Aspartate => 4-Phospho-L-aspartate. ATP + L-Aspartate <=> ADP + 4-Phospho-L-aspartate (R00480, EC 2.7.2.4). Catalysed by aspartate kinase: LJPFL01_0230; bifunctional aspartokinase / homoserine dehydrogenase 1: LJPFL01_0642; bifunctional aspartokinase / homoserine dehydrogenase 2: LJPFL01_4162.
Step 2: 4-Phospho-L-aspartate => L-Aspartate 4-semialdehyde. L-Aspartate 4-semialdehyde + Orthophosphate + NADP+ <=> 4-Phospho-L-aspartate + NADPH + H+ (R02291, EC 1.2.1.11). Catalysed by aspartate-semialdehyde dehydrogenase: LJPFL01_3946.
Step 3: L-Aspartate 4-semialdehyde <=> L-Homoserine. L-Homoserine + NAD+ <=> L-Aspartate 4-semialdehyde + NADH + H+ (R01773, EC 1.1.1.3). Catalysed by bifunctional aspartokinase / homoserine dehydrogenase 1: LJPFL01_0642; bifunctional aspartokinase / homoserine dehydrogenase 2: LJPFL01_4162. Alternatively: L-Homoserine + NADP+ <=> L-Aspartate 4-semialdehyde + NADPH + H+ (R01775, EC 1.1.1.3). Catalysed by bifunctional aspartokinase / homoserine dehydrogenase 1: LJPFL01_0642; bifunctional aspartokinase / homoserine dehydrogenase 2: LJPFL01_4162.
Step 4: L-Homoserine <=> O-Succinyl-L-homoserine. Succinyl-CoA + L-Homoserine <=> CoA + O-Succinyl-L-homoserine (R01777, EC 2.3.1.46). Catalysed by homoserine O-succinyltransferase/O-acetyltransferase: LJPFL01_0217.
Step 5: O-Succinyl-L-homoserine => L-Cystathionine. O-Succinyl-L-homoserine + L-Cysteine <=> L-Cystathionine + Succinate (R03260, EC 2.5.1.48). Catalysed by cystathionine gamma-synthase: LJPFL01_4163.
Step 6: From the product of step 3: L-Homoserine => O-Phospho-L-homoserine. ATP + L-Homoserine <=> ADP + O-Phospho-L-homoserine (R01771, EC 2.7.1.39). Catalysed by homoserine kinase: LJPFL01_0643.
Step 7: O-Phospho-L-homoserine => L-Cystathionine. Reaction R13363. No gene is listed for this step.
Step 8: L-Cystathionine => L-Homocysteine. L-Cystathionine + H2O <=> L-Homocysteine + Ammonia + Pyruvate (R01286, EC 4.4.1.13). Catalysed by cysteine-S-conjugate beta-lyase: LJPFL01_3514; cysteine-S-conjugate beta-lyase: LJPFL01_1886.
Step 9: L-Homocysteine => L-Methionine. 5-Methyltetrahydrofolate + L-Homocysteine <=> Tetrahydrofolate + L-Methionine (R00946, EC 2.1.1.13). Catalysed by 5-methyltetrahydrofolate--homocysteine methyltransferase: LJPFL01_0222. Alternatively: 5-Methyltetrahydropteroyltri-L-glutamate + L-Homocysteine <=> Tetrahydropteroyltri-L-glutamate + L-Methionine (R04405, EC 2.1.1.14). Catalysed by 5-methyltetrahydropteroyltriglutamate--homocysteine methyltransferase: LJPFL01_4083.

Reaction sequence 3
Step 1: L-Serine <=> O-Acetyl-L-serine. L-Serine + Acetyl-CoA <=> O-Acetyl-L-serine + CoA (R00586, EC 2.3.1.30). Catalysed by serine O-acetyltransferase: LJPFL01_0121.
Step 2: O-Acetyl-L-serine + Hydrogen sulfide => L-Cysteine. O-Acetyl-L-serine + Hydrogen sulfide <=> L-Cysteine + Acetate (R00897, EC 2.5.1.47). Catalysed by cysteine synthase: LJPFL01_2984, LJPFL01_0999.

Reaction sequence 4
Step 1: L-Serine + L-Homocysteine => L-Cystathionine. L-Serine + L-Homocysteine <=> L-Cystathionine + H2O (R01290, EC 4.2.1.22). Catalysed by cystathionine beta-synthase: LJPFL01_1807.
Step 2: L-Cystathionine <=> L-Cysteine. L-Cystathionine + H2O <=> L-Cysteine + Ammonia + 2-Oxobutanoate (R01001, EC 4.4.1.1). Catalysed by cystathionine gamma-lyase: LJPFL01_1806.

Reaction sequence 5 (genes listed for only part of it)
Step 1: L-Methionine => S-Adenosyl-L-methionine. Reaction R00177 (LJPFL01_3423), as in step 1 of reaction sequence 1.
Step 2: S-Adenosyl-L-methionine => S-Adenosyl-L-homocysteine. Reaction R10404. No gene is listed for this step.
Step 3: S-Adenosyl-L-homocysteine => S-Ribosyl-L-homocysteine. S-Adenosyl-L-homocysteine + H2O <=> S-Ribosyl-L-homocysteine + Adenine (R00194, EC 3.2.2.9). Catalysed by adenosylhomocysteine nucleosidase: LJPFL01_0788.
Step 4: S-Ribosyl-L-homocysteine => L-Homocysteine. S-Ribosyl-L-homocysteine <=> (S)-4,5-Dihydroxypentane-2,3-dione + L-Homocysteine (R01291, EC 4.4.1.21). Catalysed by S-ribosylhomocysteine lyase: LJPFL01_3209.
Step 5: L-Homocysteine => L-Cystathionine. Reaction R10305. No gene is listed for this step.
Step 6: L-Cystathionine <=> L-Cysteine. Reaction R01001 (LJPFL01_1806), as in step 2 of reaction sequence 4.

Further reactions
* S-Adenosyl-L-methionine => S-Adenosyl-L-homocysteine. S-Adenosyl-L-methionine + DNA cytosine <=> S-Adenosyl-L-homocysteine + 5-Methylcytosine in DNA (R04858, EC 2.1.1.37). Catalysed by DNA (cytosine-5)-methyltransferase 1: LJPFL01_2600.
* 1,2-Dihydroxy-5-(methylthio)pent-1-en-3-one => 3-(Methylthio)propanoate. 1,2-Dihydroxy-5-(methylthio)pent-1-en-3-one + Oxygen <=> 3-(Methylthio)propanoate + Formate + CO (R07363, EC 1.13.11.53). Catalysed by 1,2-dihydroxy-3-keto-5-methylthiopentene dioxygenase: LJPFL01_1183.
* L-Homocysteine => L-Methionine. S-Methyl-L-methionine + L-Homocysteine <=> 2 L-Methionine (R11063, EC 2.1.1.10). Catalysed by homocysteine S-methyltransferase: LJPFL01_0887.
* L-Homoserine => O-Acetyl-L-homoserine. Acetyl-CoA + L-Homoserine <=> CoA + O-Acetyl-L-homoserine (R01776, EC 2.3.1.31). Catalysed by homoserine O-succinyltransferase/O-acetyltransferase: LJPFL01_0217.
* O-Acetyl-L-homoserine => L-Homocysteine. O-Acetyl-L-homoserine + Thiosulfate + Thioredoxin + H+ <=> L-Homocysteine + Sulfite + Thioredoxin disulfide + Acetate (R02026). Catalysed by cystathionine gamma-synthase: LJPFL01_4163.
* O-Acetyl-L-homoserine => L-Cystathionine. O-Acetyl-L-homoserine + L-Cysteine <=> L-Cystathionine + Acetate (R03217, EC 2.5.1.48). Catalysed by cystathionine gamma-synthase: LJPFL01_4163.
* O-Succinyl-L-homoserine => 2-Oxobutanoate. O-Succinyl-L-homoserine + H2O <=> 2-Oxobutanoate + Succinate + Ammonia (R00999, EC 2.5.1.48). Catalysed by cystathionine gamma-synthase: LJPFL01_4163.
* 2-Oxobutanoate <=> (S)-2-Aminobutanoate. (S)-2-Aminobutanoate + 2-Oxoglutarate <=> 2-Oxobutanoate + L-Glutamate (R10991, EC 2.6.1.42). Catalysed by branched-chain amino acid aminotransferase: LJPFL01_4132.
* (S)-2-Aminobutanoate => gamma-L-Glutamyl-L-2-aminobutyrate. ATP + L-Glutamate + (S)-2-Aminobutanoate <=> ADP + Orthophosphate + gamma-L-Glutamyl-L-2-aminobutyrate (R10993, EC 6.3.2.2). Catalysed by glutamate---cysteine ligase: LJPFL01_3210.
* O-Succinyl-L-homoserine => L-Homocysteine. O-Succinyl-L-homoserine + Hydrogen sulfide <=> L-Homocysteine + Succinate (R01288, EC 2.5.1.48). Catalysed by cystathionine gamma-synthase: LJPFL01_4163.
* L-Cysteine <=> Pyruvate. L-Cysteine + H2O <=> Hydrogen sulfide + Pyruvate + Ammonia (R00782, EC 4.4.1.1, 4.4.1.13). Catalysed by cystathionine gamma-lyase: LJPFL01_1806; cysteine-S-conjugate beta-lyase: LJPFL01_3514; cysteine-S-conjugate beta-lyase: LJPFL01_1886.
* 3-Sulfino-L-alanine => 3-Sulfinylpyruvate. 3-Sulfino-L-alanine + 2-Oxoglutarate <=> 3-Sulfinylpyruvate + L-Glutamate (R02619, EC 2.6.1.1). Catalysed by aspartate aminotransferase: LJPFL01_1486.
* Mercaptopyruvate => Pyruvate. Mercaptopyruvate + Thioredoxin <=> Hydrogen sulfide + Pyruvate + Thioredoxin disulfide (R03105, EC 2.8.1.2). Catalysed by thiosulfate/3-mercaptopyruvate sulfurtransferase: LJPFL01_3063.
* L-Cysteine <=> Mercaptopyruvate. L-Cysteine + 2-Oxoglutarate <=> Mercaptopyruvate + Glutamate (R00896, EC 2.6.1.1). Catalysed by aspartate aminotransferase: LJPFL01_1486.
* L-Cysteate <=> 3-Sulfopyruvate. L-Cysteate + 2-Oxoglutarate <=> 3-Sulfopyruvate + L-Glutamate (R02433, EC 2.6.1.1). Catalysed by aspartate aminotransferase: LJPFL01_1486.
* L-Cysteine <=> D-Cysteine (R00903, EC 5.1.1.10). Catalysed by amino-acid racemase: LJPFL01_3351.
* D-Cysteine => Pyruvate. D-Cysteine + H2O <=> Hydrogen sulfide + Ammonia + Pyruvate (R01874, EC 4.4.1.15). Catalysed by D-cysteine desulfhydrase: LJPFL01_2567.
* L-Cystine => Thiocysteine. L-Cystine + H2O <=> Pyruvate + Ammonia + Thiocysteine (R02408, EC 4.4.1.1, 4.4.1.13). Catalysed by cystathionine gamma-lyase: LJPFL01_1806; cysteine-S-conjugate beta-lyase: LJPFL01_3514; cysteine-S-conjugate beta-lyase: LJPFL01_1886.
* L-Serine => Dehydroalanine. L-Serine <=> Dehydroalanine + H2O (R00590, EC 4.3.1.17). Catalysed by L-serine dehydratase: LJPFL01_2446, LJPFL01_3312.
* O-Phospho-L-serine <=> 3-Phosphonooxypyruvate. O-Phospho-L-serine + 2-Oxoglutarate <=> 3-Phosphonooxypyruvate + L-Glutamate (R04173, EC 2.6.1.52). Catalysed by phosphoserine aminotransferase: LJPFL01_1466.
* 3-Phosphonooxypyruvate <=> 3-Phospho-D-glycerate. 3-Phospho-D-glycerate + NAD+ <=> 3-Phosphonooxypyruvate + NADH + H+ (R01513, EC 1.1.1.95). Catalysed by D-3-phosphoglycerate dehydrogenase / 2-oxoglutarate reductase: LJPFL01_3407.
* O-Phospho-L-serine => L-Cysteine. O-Phospho-L-serine + Hydrogen sulfide <=> L-Cysteine + Orthophosphate (R07274, EC 2.5.1.47). Catalysed by cysteine synthase: LJPFL01_2984, LJPFL01_0999.
* O-Acetyl-L-serine => S-Sulfo-L-cysteine. O-Acetyl-L-serine + Thiosulfate <=> S-Sulfo-L-cysteine + Acetate (R03132, EC 2.5.1.144). Catalysed by S-sulfo-L-cysteine synthase (O-acetyl-L-serine-dependent): LJPFL01_2989.
* L-Methionine S-oxide => L-Methionine. L-Methionine + Thioredoxin disulfide + H2O <=> L-Methionine S-oxide + Thioredoxin (R02025, EC 1.8.4.14). Catalysed by L-methionine (R)-S-oxide reductase: LJPFL01_2467.
* (2R)-3-Sulfolactate <=> 3-Sulfopyruvate. (2R)-3-Sulfolactate + NAD+ <=> 3-Sulfopyruvate + NADH + H+ (R07136, EC 1.1.1.37). Catalysed by malate dehydrogenase: LJPFL01_3775.

Compounds on the reference map, across all species
S-Adenosyl-L-methionine; S-Adenosyl-L-homocysteine; Pyruvate; L-Alanine; L-Aspartate; Glutathione; Sulfate; L-Serine; L-Methionine; Sulfite; L-Cysteine; 2-Oxobutanoate; L-Homocysteine; 5'-Methylthioadenosine; 3-Phospho-D-glycerate; L-Homoserine; Hydrogen sulfide; Methanethiol; L-Aspartate 4-semialdehyde; L-Cystine; L-Cysteate; 3-Sulfino-L-alanine; D-Cysteine; Mercaptopyruvate; O-Acetyl-L-serine; O-Phospho-L-serine; O-Acetyl-L-homoserine; O-Phospho-L-homoserine; O-Succinyl-L-homoserine; S-Adenosylmethioninamine; 4-Methylthio-2-oxobutanoic acid; 1-Aminocyclopropane-1-carboxylate; L-Homocystine; Thiocysteine; Dehydroalanine; L-Cystathionine; (S)-2-Aminobutanoate; L-Methionine S-oxide; 4-Phospho-L-aspartate; 5-Methylthio-D-ribose; N-Formylmethionine; 3-Phosphonooxypyruvate; S-Inosyl-L-homocysteine; S-Ribosyl-L-homocysteine; S-Methyl-5-thio-D-ribose 1-phosphate; S-Methyl-5-thio-D-ribulose 1-phosphate; Nicotianamine; Aminoacyl-L-methionine; S-Glutathionyl-L-cysteine; 3-Sulfinylpyruvate; 3-Sulfopyruvate; 3-Mercaptolactate; S-Sulfo-L-cysteine; Ethylene; 3-(Methylthio)propanoate; Sulfur dioxide; 1-Deoxy-D-xylulose 5-phosphate; HSO3-; (S)-3-Sulfolactate; (2R)-3-Sulfolactate; 1,2-Dihydroxy-5-(methylthio)pent-1-en-3-one; 2,3-Diketo-5-methylthiopentyl-1-phosphate; 2-Hydroxy-3-keto-5-methylthiopentenyl-1-phosphate; N-Acyl-L-homoserine lactone; 5'-S-Methyl-5'-thioinosine; gamma-L-Glutamyl-L-2-aminobutyrate; Ophthalmate; S-Methyl-1-thio-D-xylulose 5-phosphate

The pathway described above: Cysteine and methionine metabolism - Lelliottia jeotgali
KEGG pathway lef00270
Class: Metabolism > Amino acid metabolism

Cysteine and methionine are sulfur-containing amino acids. Cysteine is synthesized from serine through different pathways in different organism groups. In bacteria and plants, cysteine is converted from serine (via acetylserine) by transfer of hydrogen sulfide. In animals, methionine-derived homocysteine is used as sulfur source and its condensation product with serine (cystathionine) is converted to cysteine. Cysteine is metabolized to pyruvate in multiple routes. Methionine is an essential amino acid, which animals cannot synthesize. In bacteria and plants, methionine is synthesized from aspartate. S-Adenosylmethionine (SAM), synthesized from methionine and ATP, is a methyl group donor in many important transfer reactions including DNA methylation for regulation of gene expression. SAM may also be used to regenerate methionine in the methionine salvage pathway.

Modules complete in this genome
* Cysteine biosynthesis, serine => cysteine (M00021)
* Methionine salvage pathway (M00034)
* Cysteine biosynthesis, homocysteine + serine => cysteine (M00338)
* Methionine biosynthesis, aspartate => homoserine => methionine (M00017)

Related pathways
* Glycolysis / Gluconeogenesis; Alanine, aspartate and glutamate metabolism; Glycine, serine and threonine metabolism; Valine, leucine and isoleucine biosynthesis; Taurine and hypotaurine metabolism; Glutathione metabolism; Pyruvate metabolism; Propanoate metabolism; Pantothenate and CoA biosynthesis; Terpenoid backbone biosynthesis; Sulfur metabolism
